Phosphatidylglycerol biosynthesis in Thioalkalivibrio halophilus

Class: Phospholipid metabolism. Proteins placed by automatic annotation (unreviewed entries).

Sub-pathway: phosphatidylglycerol from CDP-diacylglycerol
Step 2 of 2: phosphatidylglycerophosphatase (EC 3.1.3.27). Genes: B1A74_10415 (A0A1V2ZX08)
  a 1,2-diacyl-sn-glycero-3-phospho-(1'-sn-glycero-3'-phosphate) + H2O = a 1,2-diacyl-sn-glycero-3-phospho-(1'-sn-glycerol) + phosphate [RHEA:33751]
